Phytohormone action > abscisic acid > transport > abscisic acid transporter (AIT)
Daucus carota, MapMan bin assignment (PLAZA 5.0)

Identifier: 11.1.4.1
Parent bin: Phytohormone action > abscisic acid > transport

Genes assigned to this bin (2):
- DCAR_007132
- DCAR_027378
